Fatty acid biosynthesis in Posidoniimonas corsicana

Class: Lipid metabolism. Proteins placed by automatic annotation (unreviewed entries).

Member: beta-ketoacyl-[acyl-carrier-protein] synthase III (EC 2.3.1.180). Genes: fabH_2 (KOR34_52990, A0A5C5US99)
  malonyl-[ACP] + acetyl-CoA + H(+) = 3-oxobutanoyl-[ACP] + CO2 + CoA [RHEA:12080]
Member: 3-oxoacyl-[acyl-carrier-protein] reductase (EC 1.1.1.100). Genes: fabG_3 (KOR34_09260, A0A5C5VBT8)
  a (3R)-hydroxyacyl-[ACP] + NADP(+) = a 3-oxoacyl-[ACP] + NADPH + H(+) [RHEA:17397]
Member: beta-ketoacyl-[acyl-carrier-protein] synthase I (EC 2.3.1.41); beta-ketoacyl-[acyl-carrier-protein] synthase II (EC 2.3.1.179). Genes: fabF_5 (KOR34_41050, A0A5C5V3M0), fabF_2 (KOR34_09240, A0A5C5VBL9)
  a fatty acyl-[ACP] + malonyl-[ACP] + H(+) = a 3-oxoacyl-[ACP] + holo-[ACP] + CO2 [RHEA:22836]
  (9Z)-hexadecenoyl-[ACP] + malonyl-[ACP] + H(+) = 3-oxo-(11Z)-octadecenoyl-[ACP] + holo-[ACP] + CO2 [RHEA:55040]
Other members. Genes: acpP_1 (KOR34_09250, A0A5C5VDJ4), accB (KOR34_10940, A0A5C5VDW7)
